DNA replication in Candidatus Nucleicultrix amoebiphila FS5

Class: Genetic information processing. Proteins placed by automatic annotation (unreviewed entries).

Member: ribonucleoside-diphosphate reductase (EC 1.17.4.1). Genes: GQ61_01005 (A0A1W6N2Q4)
  a 2'-deoxyribonucleoside 5'-diphosphate + [thioredoxin]-disulfide + H2O = a ribonucleoside 5'-diphosphate + [thioredoxin]-dithiol [RHEA:23252]
